Organism: Gossypium raimondii
Source: PlantRegMap (part 2 of 2)
Method: promoter scan with the factor's binding motif, no further support

Genes with the motif in their promoter, continued:
Gorai.003G100600, Gorai.N013900, Gorai.009G093600, Gorai.007G122300, Gorai.006G045800, Gorai.005G040300, Gorai.011G070200, Gorai.011G290800, Gorai.006G131300, Gorai.009G286700, Gorai.013G093700, Gorai.008G023400, Gorai.009G013700, Gorai.009G195600, Gorai.009G220300, Gorai.002G114300, Gorai.005G119300, Gorai.008G106600, Gorai.010G176800, Gorai.008G171600, Gorai.013G155600, Gorai.012G009900, Gorai.006G211800, Gorai.010G201900, Gorai.002G233400,
Gorai.013G213100, Gorai.006G003300, Gorai.001G131600, Gorai.007G321800, Gorai.009G255100, Gorai.004G039200, Gorai.009G277900, Gorai.007G322400, Gorai.003G068600, Gorai.012G046300, Gorai.005G070100, Gorai.002G089400, Gorai.012G146000, Gorai.008G291800, Gorai.011G120300, Gorai.003G150100, Gorai.006G268800, Gorai.001G165000, Gorai.009G401200, Gorai.011G139400, Gorai.013G264900, Gorai.007G089700, Gorai.008G040600, Gorai.008G241100, Gorai.005G171900,
Gorai.004G024700, Gorai.011G019800, Gorai.008G279900, Gorai.007G375000, Gorai.001G117600, Gorai.004G129900, Gorai.008G053500, Gorai.005G146700, Gorai.009G442200, Gorai.006G183500, Gorai.009G036200, Gorai.001G266900, Gorai.009G105800, Gorai.007G096400, Gorai.006G185400, Gorai.006G060000, Gorai.009G268700, Gorai.002G053500, Gorai.006G111900, Gorai.011G021200, Gorai.010G148400, Gorai.007G204600, Gorai.003G120300, Gorai.009G224400, Gorai.001G165800,
Gorai.001G066300, Gorai.002G129600, Gorai.011G025300, Gorai.001G146400, Gorai.010G213100, Gorai.001G101500, Gorai.008G233900, Gorai.007G084400, Gorai.011G019200, Gorai.009G182200, Gorai.008G103000, Gorai.004G065300, Gorai.009G183500, Gorai.010G121500, Gorai.007G372900, Gorai.001G037800, Gorai.010G076600, Gorai.006G181500, Gorai.006G085100, Gorai.010G216500, Gorai.001G182600, Gorai.003G132900, Gorai.005G015800, Gorai.002G181600, Gorai.006G241900,
Gorai.006G203700, Gorai.009G100000, Gorai.013G077800, Gorai.005G181600, Gorai.002G176800, Gorai.009G327500, Gorai.013G146900, Gorai.N021800, Gorai.006G076700, Gorai.005G113300, Gorai.002G097700, Gorai.006G119400, Gorai.005G150400, Gorai.002G228600, Gorai.003G004700, Gorai.005G086500, Gorai.001G122700, Gorai.006G044400, Gorai.011G292700, Gorai.013G244000, Gorai.001G039800, Gorai.012G004400, Gorai.008G240700, Gorai.013G194600, Gorai.002G145600,
Gorai.004G189500, Gorai.010G098700, Gorai.002G122700, Gorai.011G016000, Gorai.008G291700, Gorai.012G171600, Gorai.008G108900, Gorai.006G224400, Gorai.002G268800, Gorai.005G253200, Gorai.004G197800, Gorai.008G237400, Gorai.007G145800, Gorai.001G016300, Gorai.010G012400, Gorai.004G280200, Gorai.005G124100, Gorai.002G117200, Gorai.007G355100, Gorai.008G113700, Gorai.009G157000, Gorai.010G252200, Gorai.007G050600, Gorai.009G218800, Gorai.008G276000,
Gorai.006G011600, Gorai.013G137300, Gorai.004G279700, Gorai.009G058200, Gorai.006G273800, Gorai.007G083600, Gorai.002G166300, Gorai.008G283200, Gorai.013G020100, Gorai.004G053500, Gorai.007G355200, Gorai.009G323000, Gorai.007G264000, Gorai.003G037900, Gorai.007G373400, Gorai.006G173900, Gorai.004G242900, Gorai.004G137600, Gorai.006G224800, Gorai.001G160600, Gorai.007G168500, Gorai.005G180200, Gorai.004G155000, Gorai.011G142600, Gorai.001G233300,
Gorai.003G103300, Gorai.001G120300, Gorai.009G348800, Gorai.003G147500, Gorai.004G184200, Gorai.009G405600, Gorai.012G158600, Gorai.001G265400, Gorai.009G258600, Gorai.013G059500, Gorai.008G122800, Gorai.008G060200, Gorai.003G124900, Gorai.012G066900, Gorai.005G115400, Gorai.005G104100, Gorai.003G046700, Gorai.002G010600, Gorai.011G209000, Gorai.004G062300, Gorai.005G242500, Gorai.007G017700, Gorai.007G356500, Gorai.001G129600, Gorai.008G297600,
Gorai.004G145700, Gorai.010G048600, Gorai.009G237000, Gorai.003G015000, Gorai.004G196200, Gorai.012G119800, Gorai.013G073900, Gorai.010G123300, Gorai.003G075200, Gorai.012G153800, Gorai.010G207900, Gorai.007G097300, Gorai.001G158500, Gorai.007G012100, Gorai.007G184100, Gorai.010G253900, Gorai.009G242100, Gorai.009G393900, Gorai.006G099700, Gorai.001G030900, Gorai.008G068200, Gorai.008G017500, Gorai.004G265700, Gorai.013G050600, Gorai.001G079200,
Gorai.008G110400, Gorai.011G175200, Gorai.012G053400, Gorai.011G226300, Gorai.011G228900, Gorai.008G126100, Gorai.007G302000, Gorai.006G064300, Gorai.013G043100, Gorai.008G025400, Gorai.001G174700, Gorai.001G054200, Gorai.013G194900, Gorai.004G067900, Gorai.004G069600, Gorai.003G154800, Gorai.003G142300, Gorai.010G030000, Gorai.010G144500, Gorai.006G015900, Gorai.005G262400, Gorai.008G189800, Gorai.009G082300, Gorai.010G183000, Gorai.007G207600,
Gorai.008G014700, Gorai.010G142200, Gorai.002G027700, Gorai.009G375700, Gorai.012G144700, Gorai.008G239400, Gorai.011G200400, Gorai.007G027100, Gorai.005G051300, Gorai.007G148700, Gorai.006G098400, Gorai.013G002700, Gorai.011G065800, Gorai.010G028400, Gorai.007G174200, Gorai.001G137600, Gorai.007G358200, Gorai.003G022900, Gorai.005G043100, Gorai.011G071400, Gorai.013G152800, Gorai.009G087700, Gorai.007G148800, Gorai.010G218400, Gorai.012G174700,
Gorai.010G083000, Gorai.004G005500, Gorai.005G127900, Gorai.008G216500, Gorai.009G323400, Gorai.011G161400, Gorai.009G217500, Gorai.001G191800, Gorai.009G270700, Gorai.012G029300, Gorai.010G232300, Gorai.013G072300, Gorai.006G263800, Gorai.005G142500, Gorai.001G171300, Gorai.005G051800, Gorai.009G030200, Gorai.009G283800, Gorai.001G257200, Gorai.013G182100, Gorai.003G024600, Gorai.010G141700, Gorai.007G140500, Gorai.002G183200, Gorai.009G185800,
Gorai.009G355900, Gorai.003G008000, Gorai.009G302900, Gorai.007G164200, Gorai.008G191400, Gorai.009G396200, Gorai.011G276000, Gorai.005G187300, Gorai.010G179700, Gorai.002G195000, Gorai.001G149800, Gorai.007G296000, Gorai.002G152300, Gorai.011G151000, Gorai.012G053300, Gorai.013G260400, Gorai.005G159300, Gorai.010G090600, Gorai.001G000400, Gorai.011G244300, Gorai.005G002000, Gorai.003G164600, Gorai.004G194300, Gorai.007G087300, Gorai.012G018400,
Gorai.009G132300, Gorai.009G352900, Gorai.011G077200, Gorai.009G162200, Gorai.005G213800, Gorai.008G007400, Gorai.008G283700, Gorai.009G341900, Gorai.004G205400, Gorai.012G005500, Gorai.005G245600, Gorai.007G129600, Gorai.001G222400, Gorai.013G103400, Gorai.005G156400, Gorai.006G026800, Gorai.011G269300, Gorai.004G160000, Gorai.005G243300, Gorai.009G344700, Gorai.001G150800, Gorai.002G123100, Gorai.004G279900, Gorai.009G272500, Gorai.005G183100,
Gorai.003G157300, Gorai.009G080000, Gorai.002G207500, Gorai.009G266200, Gorai.012G010400, Gorai.008G283100, Gorai.006G097900, Gorai.010G057800, Gorai.005G059300, Gorai.005G088300, Gorai.009G378700, Gorai.009G444900, Gorai.005G099700, Gorai.008G026800, Gorai.008G155800, Gorai.005G187600, Gorai.010G090800, Gorai.004G083100, Gorai.007G033000, Gorai.004G271700, Gorai.006G049000, Gorai.011G026900, Gorai.009G286800, Gorai.007G222300, Gorai.009G159800,
Gorai.005G042600, Gorai.011G294600, Gorai.007G221900, Gorai.002G100000, Gorai.004G165800, Gorai.001G029600, Gorai.012G078800, Gorai.007G278300, Gorai.008G129500, Gorai.007G322500, Gorai.005G034900, Gorai.010G019400, Gorai.003G121300, Gorai.005G058400, Gorai.004G088700, Gorai.001G167200, Gorai.011G089000, Gorai.006G090900, Gorai.004G066600, Gorai.008G077500, Gorai.009G375200, Gorai.008G162300, Gorai.004G097300, Gorai.008G093300, Gorai.008G082500,
Gorai.008G133100, Gorai.001G165400, Gorai.013G136000, Gorai.011G015900, Gorai.008G041500, Gorai.001G011900, Gorai.007G265900, Gorai.008G279500, Gorai.013G005100, Gorai.009G245200, Gorai.013G028900, Gorai.011G295100, Gorai.008G218400, Gorai.007G297100, Gorai.007G300900, Gorai.011G286300, Gorai.001G176600, Gorai.003G051700, Gorai.007G354400, Gorai.007G371100, Gorai.005G254100, Gorai.011G044300, Gorai.013G206000, Gorai.013G077100, Gorai.009G158800,
Gorai.005G074500, Gorai.005G262300, Gorai.004G023000, Gorai.001G029400, Gorai.004G138900, Gorai.007G036400, Gorai.013G095300, Gorai.012G056900, Gorai.013G078800, Gorai.002G089900, Gorai.007G023900, Gorai.001G179100, Gorai.007G349900, Gorai.001G248600, Gorai.002G127800, Gorai.005G208700, Gorai.013G208600, Gorai.010G227800, Gorai.009G353200, Gorai.003G165900, Gorai.001G078400, Gorai.004G115600, Gorai.001G260600, Gorai.011G249800, Gorai.009G067000,
Gorai.010G214000, Gorai.013G068300, Gorai.012G082400, Gorai.012G093100, Gorai.007G223100, Gorai.007G211300, Gorai.011G135500, Gorai.008G077900, Gorai.013G216300, Gorai.002G212100, Gorai.007G197500, Gorai.003G072800, Gorai.011G086300, Gorai.008G286300, Gorai.004G238900, Gorai.009G267900, Gorai.004G137300, Gorai.008G136800, Gorai.009G110300, Gorai.010G042200, Gorai.004G047900, Gorai.009G021800, Gorai.002G125800, Gorai.013G031800, Gorai.009G347400,
Gorai.012G059800, Gorai.010G140400, Gorai.005G114600, Gorai.012G100400, Gorai.009G225600, Gorai.006G003100, Gorai.005G267600, Gorai.006G265200, Gorai.010G151100, Gorai.002G172200, Gorai.010G102300, Gorai.012G021800, Gorai.002G020900, Gorai.004G083300, Gorai.009G055400, Gorai.002G076200, Gorai.011G100400, Gorai.001G270400, Gorai.010G103700, Gorai.012G121500, Gorai.009G293000, Gorai.007G358900, Gorai.009G180300, Gorai.001G041000, Gorai.004G080600,
Gorai.006G000700, Gorai.010G038200, Gorai.013G265400, Gorai.009G281800, Gorai.002G016300, Gorai.008G119200, Gorai.010G125800, Gorai.011G100300, Gorai.002G139000, Gorai.008G133200, Gorai.009G004700, Gorai.008G068300, Gorai.013G007500, Gorai.008G256300, Gorai.007G190100, Gorai.006G167500, Gorai.001G195700, Gorai.012G010600, Gorai.001G143000, Gorai.007G052100, Gorai.007G352200, Gorai.010G252400, Gorai.005G211700, Gorai.013G183600, Gorai.010G093600,
Gorai.004G281700, Gorai.003G121200, Gorai.010G214400, Gorai.009G054100, Gorai.005G260700, Gorai.006G171600, Gorai.002G088300, Gorai.007G252900, Gorai.012G176200, Gorai.012G098700, Gorai.002G039000, Gorai.006G155500, Gorai.013G014100, Gorai.009G260400, Gorai.001G205100, Gorai.012G184500, Gorai.004G066400, Gorai.009G211600, Gorai.012G098200, Gorai.004G045300, Gorai.007G347200, Gorai.003G098300, Gorai.013G135800, Gorai.005G010400, Gorai.010G239000,
Gorai.007G225800, Gorai.013G196800, Gorai.008G088500, Gorai.013G135500, Gorai.008G151400, Gorai.002G141300, Gorai.009G355300, Gorai.002G199100, Gorai.005G225300, Gorai.010G099100, Gorai.012G114500, Gorai.009G201600, Gorai.003G161700, Gorai.013G159100, Gorai.007G089400, Gorai.008G141600, Gorai.003G015600, Gorai.004G263600, Gorai.005G077800, Gorai.011G229300, Gorai.011G000600, Gorai.006G273500, Gorai.008G085900, Gorai.007G118900, Gorai.001G050700,
Gorai.007G374200, Gorai.013G123200, Gorai.004G278700, Gorai.001G161900, Gorai.N006700, Gorai.001G248300, Gorai.002G202500, Gorai.013G029300, Gorai.007G213600, Gorai.N027200, Gorai.006G062900, Gorai.001G230400, Gorai.003G163100, Gorai.009G201000, Gorai.005G132200, Gorai.013G016500, Gorai.009G093400, Gorai.006G121300, Gorai.001G152700, Gorai.010G131500, Gorai.007G107400, Gorai.005G010700, Gorai.007G090500, Gorai.007G354300, Gorai.009G119900,
Gorai.008G070000, Gorai.002G141900, Gorai.007G281000, Gorai.007G052200, Gorai.001G002200, Gorai.007G013500, Gorai.003G103700, Gorai.009G351500, Gorai.011G173800, Gorai.005G090500, Gorai.001G128000, Gorai.013G037700, Gorai.007G012400, Gorai.011G064600, Gorai.008G268300, Gorai.001G089100, Gorai.001G166600, Gorai.009G272800, Gorai.002G126700, Gorai.007G028600, Gorai.008G000100, Gorai.013G017000, Gorai.006G085000, Gorai.009G124800, Gorai.011G187800,
Gorai.009G243400, Gorai.006G191900, Gorai.003G117300, Gorai.001G138500, Gorai.008G196600, Gorai.004G204900, Gorai.004G227600, Gorai.007G072100, Gorai.008G260200, Gorai.012G121100, Gorai.002G182800, Gorai.005G057500, Gorai.004G056300, Gorai.001G005600, Gorai.009G214300, Gorai.007G341800, Gorai.010G016100, Gorai.011G051600, Gorai.011G015700, Gorai.007G216400, Gorai.004G104500, Gorai.007G115100, Gorai.009G170100, Gorai.009G245100, Gorai.006G192000,
Gorai.002G211800, Gorai.009G196700, Gorai.007G358400, Gorai.013G070000, Gorai.001G271600, Gorai.001G234100, Gorai.009G311300, Gorai.009G242900, Gorai.004G079400, Gorai.006G103600, Gorai.004G140400, Gorai.006G015700, Gorai.N001200, Gorai.004G025500, Gorai.013G236900, Gorai.011G288300, Gorai.005G111600, Gorai.013G019300, Gorai.007G236500, Gorai.012G056400, Gorai.004G094500, Gorai.002G130500, Gorai.007G369100, Gorai.003G089600, Gorai.002G239200,
Gorai.004G250800, Gorai.007G231300, Gorai.013G180900, Gorai.004G267300, Gorai.009G280300, Gorai.011G006500, Gorai.011G109900, Gorai.009G219300, Gorai.011G222000, Gorai.013G201000, Gorai.008G290600, Gorai.006G098000, Gorai.010G249600, Gorai.009G047700, Gorai.006G009600, Gorai.007G318800, Gorai.005G129600, Gorai.008G064700, Gorai.004G092700, Gorai.005G249100, Gorai.005G211000, Gorai.001G130000, Gorai.006G188100, Gorai.002G200100, Gorai.001G036300,
Gorai.011G029600, Gorai.002G081200, Gorai.005G009800, Gorai.001G145000, Gorai.N003000, Gorai.005G217800, Gorai.004G257300, Gorai.003G158700, Gorai.011G246700, Gorai.001G164000, Gorai.007G292100, Gorai.005G071900, Gorai.012G095400, Gorai.008G196100, Gorai.010G093300, Gorai.007G352400, Gorai.008G130400, Gorai.003G026500, Gorai.001G190600, Gorai.003G185200, Gorai.002G042500, Gorai.010G228000, Gorai.008G104600, Gorai.009G157800, Gorai.001G256900,
Gorai.004G007400, Gorai.004G180100, Gorai.007G026200, Gorai.008G112400, Gorai.013G084700, Gorai.007G304000, Gorai.004G070200, Gorai.009G196000, Gorai.001G157600, Gorai.009G193400, Gorai.009G293700, Gorai.005G010300, Gorai.013G114600, Gorai.009G109800, Gorai.005G078400, Gorai.005G131000, Gorai.001G077200, Gorai.001G168300, Gorai.008G057900, Gorai.006G083400, Gorai.001G202900, Gorai.004G059800, Gorai.012G135300, Gorai.004G255300, Gorai.004G088800,
Gorai.009G126400, Gorai.007G007100, Gorai.004G002100, Gorai.011G038000, Gorai.004G024600, Gorai.007G370300, Gorai.009G379200, Gorai.007G170900, Gorai.005G123000, Gorai.008G021200, Gorai.001G256300, Gorai.007G118800, Gorai.001G259400, Gorai.001G275900, Gorai.009G050600, Gorai.003G005300, Gorai.005G004600, Gorai.009G404100, Gorai.004G189000, Gorai.009G276400, Gorai.009G297000, Gorai.011G011500, Gorai.002G117400, Gorai.002G001500, Gorai.004G220100,
Gorai.004G055000, Gorai.005G260400, Gorai.010G092800, Gorai.011G065900, Gorai.006G070800, Gorai.009G277600, Gorai.007G044300, Gorai.005G055500, Gorai.002G142800, Gorai.009G369100, Gorai.011G070100, Gorai.004G053700, Gorai.008G053700, Gorai.008G232100, Gorai.005G219200, Gorai.009G212600, Gorai.004G047700, Gorai.005G215300, Gorai.008G096300, Gorai.010G017500, Gorai.009G325800, Gorai.011G240000, Gorai.006G116600, Gorai.009G171000, Gorai.011G162900,
Gorai.007G370400, Gorai.006G265100, Gorai.011G272000, Gorai.009G351000, Gorai.009G279600, Gorai.012G071200, Gorai.004G189900, Gorai.013G267200, Gorai.002G144500, Gorai.003G023200, Gorai.003G106200, Gorai.001G181000, Gorai.009G348700, Gorai.007G143500, Gorai.007G126000, Gorai.010G242000, Gorai.001G035000, Gorai.013G043500, Gorai.013G135900, Gorai.004G075000, Gorai.004G106800, Gorai.005G259800, Gorai.004G084900, Gorai.012G105400, Gorai.010G080200,
Gorai.002G019800, Gorai.004G083000, Gorai.003G015400, Gorai.010G033200, Gorai.009G206600, Gorai.007G081200, Gorai.N011600, Gorai.001G061400, Gorai.010G252600, Gorai.006G177600, Gorai.009G344900, Gorai.006G272000, Gorai.001G061600, Gorai.008G171400, Gorai.012G020200, Gorai.011G193600, Gorai.004G108100, Gorai.009G034400, Gorai.001G120000, Gorai.008G049500, Gorai.001G273500, Gorai.008G209200, Gorai.009G376100, Gorai.009G310700, Gorai.002G134200,
Gorai.001G223200, Gorai.008G134200, Gorai.009G008800, Gorai.009G314000, Gorai.009G182400, Gorai.005G015000, Gorai.011G004300, Gorai.005G214000, Gorai.004G210400, Gorai.007G359200, Gorai.007G208200, Gorai.001G042000, Gorai.011G244500, Gorai.011G272200, Gorai.002G030300, Gorai.008G018000, Gorai.001G166500, Gorai.003G026700, Gorai.001G095600, Gorai.006G204400, Gorai.004G292600, Gorai.004G152100, Gorai.013G047600, Gorai.009G052200, Gorai.001G234400,
Gorai.012G105800, Gorai.010G162000, Gorai.007G068600, Gorai.007G092900, Gorai.002G011200, Gorai.002G052600, Gorai.012G033800, Gorai.007G230300, Gorai.001G180900, Gorai.011G229000, Gorai.003G060800, Gorai.007G166100, Gorai.004G060200, Gorai.012G158500, Gorai.002G144100, Gorai.001G135000, Gorai.009G207900, Gorai.002G150900, Gorai.007G102300, Gorai.004G106700, Gorai.006G033800, Gorai.009G157500, Gorai.007G050800, Gorai.005G013200, Gorai.004G014500,
Gorai.004G234600, Gorai.013G212200, Gorai.007G335600, Gorai.010G065400, Gorai.002G005200, Gorai.008G229800, Gorai.013G217100, Gorai.008G284300, Gorai.013G258100, Gorai.008G173000, Gorai.013G182800, Gorai.009G337300, Gorai.011G092100, Gorai.006G169200, Gorai.011G102800, Gorai.007G025900, Gorai.004G090500, Gorai.011G085100, Gorai.010G213800, Gorai.004G111400, Gorai.003G020400, Gorai.005G088000, Gorai.013G191600, Gorai.009G142300, Gorai.006G181200,
Gorai.009G238900, Gorai.001G251300, Gorai.004G284300, Gorai.001G173500, Gorai.009G326100, Gorai.003G142100, Gorai.009G020400, Gorai.008G067700, Gorai.002G242100, Gorai.004G041400, Gorai.007G190000, Gorai.008G235300, Gorai.006G269500, Gorai.004G043500, Gorai.012G103000, Gorai.013G139300, Gorai.008G292900, Gorai.009G146700, Gorai.009G278900, Gorai.009G123700, Gorai.011G026000, Gorai.013G133100, Gorai.009G117700, Gorai.011G049500, Gorai.003G133100,
Gorai.007G073100, Gorai.010G106600, Gorai.007G015100, Gorai.001G063400, Gorai.010G130500, Gorai.009G393800, Gorai.006G199700, Gorai.013G201500, Gorai.013G052700, Gorai.009G344200, Gorai.005G091000, Gorai.006G173000, Gorai.010G068700, Gorai.003G027900, Gorai.013G020700, Gorai.006G253800, Gorai.010G121000, Gorai.006G113400, Gorai.004G117700, Gorai.007G203300, Gorai.006G002300, Gorai.007G358800, Gorai.012G119400, Gorai.005G118900, Gorai.011G136700,
Gorai.013G215500, Gorai.011G181200, Gorai.006G267200, Gorai.007G335400, Gorai.004G272500, Gorai.009G179300, Gorai.010G071600, Gorai.010G180200, Gorai.010G139800, Gorai.007G359100, Gorai.005G003000, Gorai.004G094900, Gorai.011G152000, Gorai.012G161300, Gorai.002G056700, Gorai.008G156900, Gorai.009G016900, Gorai.011G164800, Gorai.004G215600, Gorai.004G138600, Gorai.006G122800, Gorai.008G064600, Gorai.011G281400, Gorai.009G127200, Gorai.006G228100,
Gorai.008G216300, Gorai.005G243000, Gorai.012G143900, Gorai.008G143500, Gorai.010G126800, Gorai.012G172900, Gorai.004G131700, Gorai.009G392900, Gorai.012G156300, Gorai.005G249300, Gorai.005G065500, Gorai.006G049400, Gorai.011G141300, Gorai.009G108900, Gorai.001G008200, Gorai.001G269500, Gorai.008G140500, Gorai.005G215700, Gorai.013G255400, Gorai.007G062100, Gorai.009G351200, Gorai.011G230500, Gorai.008G146700, Gorai.008G017100, Gorai.005G199600,
Gorai.001G037700, Gorai.004G263700, Gorai.005G111300, Gorai.004G011100, Gorai.004G278300, Gorai.002G113500, Gorai.009G339400, Gorai.013G037500, Gorai.002G105400, Gorai.009G227200, Gorai.007G354000, Gorai.007G157200, Gorai.002G173100, Gorai.013G062600, Gorai.005G206300, Gorai.001G116100, Gorai.009G157400, Gorai.008G049200, Gorai.009G184300, Gorai.003G064800, Gorai.006G223700, Gorai.010G086500, Gorai.012G074000, Gorai.010G189900, Gorai.001G116700,
Gorai.011G186400, Gorai.004G167700, Gorai.012G184200, Gorai.008G232000, Gorai.004G285900, Gorai.008G276900, Gorai.006G250800, Gorai.009G216200, Gorai.012G075100, Gorai.010G201100, Gorai.011G170800, Gorai.005G185200, Gorai.002G187100, Gorai.005G241200, Gorai.004G288100, Gorai.007G110300, Gorai.005G053500, Gorai.004G128400, Gorai.003G024900, Gorai.007G127400, Gorai.013G170100, Gorai.001G143200, Gorai.009G156400, Gorai.006G029200, Gorai.009G098100,
Gorai.012G161600, Gorai.001G266500, Gorai.013G053700, Gorai.013G246300, Gorai.011G172500, Gorai.004G057100, Gorai.013G267000, Gorai.013G072100, Gorai.006G157900, Gorai.006G251500, Gorai.003G044700, Gorai.003G008600, Gorai.008G035700, Gorai.012G035800, Gorai.011G026200, Gorai.009G441500, Gorai.003G124400, Gorai.011G093500, Gorai.009G172300, Gorai.005G169300, Gorai.002G006600, Gorai.004G075500, Gorai.002G249900, Gorai.008G072600, Gorai.011G244700,
Gorai.007G267400, Gorai.009G395400, Gorai.005G263500, Gorai.012G079700, Gorai.009G286000, Gorai.012G046400, Gorai.007G359000, Gorai.007G368200, Gorai.002G047600, Gorai.011G011200, Gorai.011G037000, Gorai.013G186700, Gorai.008G028200, Gorai.011G294100, Gorai.001G038300, Gorai.011G245200, Gorai.010G048300, Gorai.005G171100, Gorai.003G059300, Gorai.010G187800, Gorai.011G217300, Gorai.009G041100, Gorai.003G076900, Gorai.012G091700, Gorai.002G115200,
Gorai.001G110700, Gorai.009G190400, Gorai.002G210000, Gorai.008G050000, Gorai.011G289100, Gorai.004G203300, Gorai.003G042700, Gorai.001G237700, Gorai.002G168100, Gorai.010G250700, Gorai.007G060600, Gorai.007G320600, Gorai.011G275100, Gorai.002G011900, Gorai.001G234200, Gorai.007G367600, Gorai.001G242700, Gorai.008G018800, Gorai.003G132500, Gorai.008G021100, Gorai.008G082400, Gorai.005G193800, Gorai.005G186800, Gorai.005G047700, Gorai.007G041500,
Gorai.009G083800, Gorai.006G240700, Gorai.005G263900, Gorai.002G145200, Gorai.007G158600, Gorai.001G158400, Gorai.012G125400, Gorai.006G220400, Gorai.001G024400, Gorai.009G106500, Gorai.001G188700, Gorai.006G058600, Gorai.008G120200, Gorai.007G076500, Gorai.013G106500, Gorai.006G147300

Regulon: Gorai.013G244500 targets
